# O-Antigen nucleotide sugar biosynthesis - Billgrantia diversa
KEGG pathway hamc00541
Organism: Billgrantia diversa (Prokaryotes > Bacteria > other Gammaproteobacteria > Billgrantia)
The steps and any description are KEGG's general ones. This genome's genes are matched to them by orthology.
Class: Metabolism > Glycan biosynthesis and metabolism

[ADP-LDmanHep biosynthesis, sedoheptulose-7P => ADP-LDmanHep (module M00064, complete in this genome)]
(1) Sedoheptulose 7-phosphate <=> D-glycero-beta-D-manno-Heptose 7-phosphate (R05645, EC 5.3.1.28). Catalysed by D-sedoheptulose 7-phosphate isomerase: HNO52_13265.
(2) D-glycero-beta-D-manno-Heptose 7-phosphate => D-glycero-beta-D-manno-Heptose 1,7-bisphosphate. ATP + D-glycero-beta-D-manno-Heptose 7-phosphate <=> ADP + D-glycero-beta-D-manno-Heptose 1,7-bisphosphate (R05646, EC 2.7.1.167). Catalysed by D-beta-D-heptose 7-phosphate kinase / D-beta-D-heptose 1-phosphate adenosyltransferase: hldE (HNO52_00090).
(3) D-glycero-beta-D-manno-Heptose 1,7-bisphosphate => D-glycero-beta-D-manno-Heptose 1-phosphate. D-glycero-beta-D-manno-Heptose 1,7-bisphosphate + H2O <=> D-glycero-beta-D-manno-Heptose 1-phosphate + Orthophosphate (R05647, EC 3.1.3.82). Catalysed by D-glycero-D-manno-heptose 1,7-bisphosphate phosphatase: gmhB (HNO52_00035).
(4) D-glycero-beta-D-manno-Heptose 1-phosphate => ADP-D-glycero-beta-D-manno-heptose. ATP + D-glycero-beta-D-manno-Heptose 1-phosphate <=> Diphosphate + ADP-D-glycero-beta-D-manno-heptose (R05644, EC 2.7.7.70). Catalysed by D-beta-D-heptose 7-phosphate kinase / D-beta-D-heptose 1-phosphate adenosyltransferase: hldE.
(5) ADP-D-glycero-beta-D-manno-heptose <=> ADP-L-glycero-beta-D-manno-heptose (R05176, EC 5.1.3.20). Catalysed by ADP-L-glycero-D-manno-heptose 6-epimerase: rfaD (HNO52_00050).

[CMP-KDO biosynthesis, ribulose-5P => CMP-KDO (module M00063, complete in this genome)]
(1) D-Ribulose 5-phosphate <=> D-Arabinose 5-phosphate. D-Arabinose 5-phosphate <=> D-Ribulose 5-phosphate (R01530, EC 5.3.1.13). Catalysed by arabinose-5-phosphate isomerase: HNO52_13380.
(2) D-Arabinose 5-phosphate => 3-Deoxy-D-manno-octulosonate 8-phosphate. 3-Deoxy-D-manno-octulosonate 8-phosphate + Orthophosphate <=> Phosphoenolpyruvate + D-Arabinose 5-phosphate + H2O (R03254, EC 2.5.1.55). Catalysed by 2-dehydro-3-deoxyphosphooctonate aldolase (KDO 8-P synthase): kdsA (HNO52_02855).
(3) 3-Deoxy-D-manno-octulosonate 8-phosphate => 3-Deoxy-D-manno-octulosonate. 3-Deoxy-D-manno-octulosonate 8-phosphate + H2O <=> 3-Deoxy-D-manno-octulosonate + Orthophosphate (R03350, EC 3.1.3.45). Catalysed by 3-deoxy-D-manno-octulosonate 8-phosphate phosphatase (KDO 8-P phosphatase): HNO52_13385.
(4) 3-Deoxy-D-manno-octulosonate => CMP-3-deoxy-D-manno-octulosonate. CTP + 3-Deoxy-D-manno-octulosonate <=> Diphosphate + CMP-3-deoxy-D-manno-octulosonate (R03351, EC 2.7.7.38). Catalysed by 3-deoxy-manno-octulosonate cytidylyltransferase (CMP-KDO synthetase): kdsB (HNO52_07755).

[dTDP-L-Rha biosynthesis, Glc-1P => dTDP-L-Rha (module M00793, complete in this genome)]
(1) D-Glucose 1-phosphate => dTDP-glucose. dTTP + D-Glucose 1-phosphate <=> Diphosphate + dTDP-glucose (R02328, EC 2.7.7.24). Catalysed by glucose-1-phosphate thymidylyltransferase: rfbA (HNO52_02055).
(2) dTDP-glucose => dTDP-4-oxo-6-deoxy-D-glucose. dTDP-glucose <=> dTDP-4-oxo-6-deoxy-D-glucose + H2O (R06513, EC 4.2.1.46). Catalysed by dTDP-glucose 4,6-dehydratase: rfbB (HNO52_02045).
(3) dTDP-4-oxo-6-deoxy-D-glucose <=> dTDP-4-dehydro-beta-L-rhamnose (R06514, EC 5.1.3.13). Catalysed by dTDP-4-dehydrorhamnose 3,5-epimerase: rfbC (HNO52_02060), rfbC (HNO52_12815).
(4) dTDP-4-dehydro-beta-L-rhamnose => dTDP-L-rhamnose. dTDP-L-rhamnose + NADP+ <=> dTDP-4-dehydro-beta-L-rhamnose + NADPH + H+ (R02777, EC 1.1.1.133). Catalysed by dTDP-4-dehydrorhamnose reductase: rfbD (HNO52_02050), HNO52_18040.

[GDP-L-Fuc biosynthesis, GDP-Man => GDP-L-Fuc (module M01016, complete in this genome)]
(1) GDP-mannose => GDP-4-dehydro-6-deoxy-D-mannose. GDP-mannose <=> GDP-4-dehydro-6-deoxy-D-mannose + H2O (R00888, EC 4.2.1.47). Catalysed by GDPmannose 4,6-dehydratase: gmd (HNO52_11550).
(2) GDP-4-dehydro-6-deoxy-D-mannose => GDP-L-fucose. GDP-L-fucose + NADP+ <=> GDP-4-dehydro-6-deoxy-D-mannose + NADPH + H+ (R05692, EC 1.1.1.271). Catalysed by GDP-L-fucose synthase: HNO52_11545.

[UDP-ManNAc3NAcA biosynthesis, UDP-GlcNAc => UDP-ManNAc3NAcA (module M01035, partly present)]
(1) UDP-N-acetyl-alpha-D-glucosamine => UDP-N-acetyl-2-amino-2-deoxy-D-glucuronate. UDP-N-acetyl-alpha-D-glucosamine + 2 NAD+ + H2O <=> UDP-N-acetyl-2-amino-2-deoxy-D-glucuronate + 2 NADH + 2 H+ (R00421, EC 1.1.1.136). Catalysed by UDP-N-acetyl-D-glucosamine dehydrogenase: HNO52_10800.
(2) UDP-N-acetyl-2-amino-2-deoxy-D-glucuronate => UDP-2-acetamido-2-deoxy-alpha-D-ribo-hex-3-uluronate. UDP-N-acetyl-2-amino-2-deoxy-D-glucuronate + NAD+ <=> UDP-2-acetamido-2-deoxy-alpha-D-ribo-hex-3-uluronate + NADH + H+ (R10140, EC 1.1.1.335). Catalysed by UDP-N-acetyl-2-amino-2-deoxyglucuronate dehydrogenase: HNO52_07875, HNO52_10795.
(3) UDP-2-acetamido-2-deoxy-alpha-D-ribo-hex-3-uluronate => UDP-2-acetamido-3-amino-2,3-dideoxy-alpha-D-glucuronate. UDP-2-acetamido-2-deoxy-alpha-D-ribo-hex-3-uluronate + L-Glutamate <=> UDP-2-acetamido-3-amino-2,3-dideoxy-alpha-D-glucuronate + 2-Oxoglutarate (R10141, EC 2.6.1.98). Catalysed by UDP-2-acetamido-2-deoxy-ribo-hexuluronate aminotransferase: HNO52_10785.
(4) UDP-2-acetamido-3-amino-2,3-dideoxy-alpha-D-glucuronate => UDP-2,3-diacetamido-2,3-dideoxy-alpha-D-glucuronate. Reaction R10100. No gene is listed for this step.
(5) UDP-2,3-diacetamido-2,3-dideoxy-alpha-D-glucuronate => UDP-2,3-diacetamido-2,3-dideoxy-alpha-D-mannuronate. Reaction R09600. No gene is listed for this step.

[GDP-DDmanHep biosynthesis, sedoheptulose-7P => GDP-DDmanHep (module M01028, partly present)]
(1) Sedoheptulose 7-phosphate <=> D-glycero-alpha-D-manno-Heptose 7-phosphate (R09769, EC 5.3.1.28). Catalysed by D-sedoheptulose 7-phosphate isomerase: HNO52_13265.
(2) D-glycero-alpha-D-manno-Heptose 7-phosphate => D-glycero-alpha-D-manno-Heptose 1,7-bisphosphate. Reaction R09770. No gene is listed for this step.
(3) D-glycero-alpha-D-manno-Heptose 1,7-bisphosphate => D-glycero-alpha-D-manno-Heptose 1-phosphate. D-glycero-alpha-D-manno-Heptose 1,7-bisphosphate + H2O <=> D-glycero-alpha-D-manno-Heptose 1-phosphate + Orthophosphate (R09771, EC 3.1.3.83). Catalysed by D-glycero-D-manno-heptose 1,7-bisphosphate phosphatase: gmhB.
(4) D-glycero-alpha-D-manno-Heptose 1-phosphate => GDP-D-glycero-alpha-D-manno-heptose. Reaction R09772. No gene is listed for this step.

[Further reactions]
UDP-N-acetyl-alpha-D-glucosamine => UDP-2-acetamido-2,6-dideoxy-beta-L-arabino-hexos-4-ulose. UDP-N-acetyl-alpha-D-glucosamine <=> UDP-2-acetamido-2,6-dideoxy-beta-L-arabino-hexos-4-ulose + H2O (R09697, EC 4.2.1.115). Catalysed by UDP-N-acetylglucosamine 4,6-dehydratase: pseB (HNO52_11590).
UDP-N-acetyl-alpha-D-glucosamine => UDP-2-acetamido-4-dehydro-2,6-dideoxyglucose. UDP-N-acetyl-alpha-D-glucosamine <=> UDP-2-acetamido-4-dehydro-2,6-dideoxyglucose + H2O (R10266, EC 4.2.1.135). Catalysed by UDP-N-acetylglucosamine 4,6-dehydratase: HNO52_10730, HNO52_12735.
UDP-glucose => UDP-glucuronate. UDP-glucose + H2O + 2 NAD+ <=> UDP-glucuronate + 2 NADH + 2 H+ (R00286, EC 1.1.1.22). Catalysed by UDPglucose 6-dehydrogenase: HNO52_10470, HNO52_11600, HNO52_14605.
Pseudaminic acid => CMP-pseudaminic acid. Pseudaminic acid + CTP <=> CMP-pseudaminic acid + Diphosphate (R09843, EC 2.7.7.81). Catalysed by pseudaminic acid cytidylyltransferase: pseF (HNO52_11580).
D-Glucose 1-phosphate <=> CDP-glucose. CTP + D-Glucose 1-phosphate <=> Diphosphate + CDP-glucose (R00956, EC 2.7.7.33). Catalysed by glucose-1-phosphate cytidylyltransferase: rfbF (HNO52_12825).
CDP-4-dehydro-6-deoxy-D-glucose => CDP-4-dehydro-3,6-dideoxy-D-glucose. CDP-4-dehydro-3,6-dideoxy-D-glucose + NAD+ + H2O <=> CDP-4-dehydro-6-deoxy-D-glucose + NADH + H+ (R03391, EC 1.17.1.1). Catalysed by CDP-4-dehydro-6-deoxyglucose reductase, E3: HNO52_02680.
CDP-4-dehydro-6-deoxy-D-glucose => CDP-4-dehydro-3,6-dideoxy-D-glucose. CDP-4-dehydro-3,6-dideoxy-D-glucose + NADP+ + H2O <=> CDP-4-dehydro-6-deoxy-D-glucose + NADPH + H+ (R03392, EC 1.17.1.1). Catalysed by CDP-4-dehydro-6-deoxyglucose reductase, E3: HNO52_02680.
D-Mannose 1-phosphate <=> GDP-mannose. GTP + D-Mannose 1-phosphate <=> Diphosphate + GDP-mannose (R00885, EC 2.7.7.13). Catalysed by mannose-1-phosphate guanylyltransferase: HNO52_11535.
D-Glucose 1-phosphate <=> UDP-glucose. UTP + D-Glucose 1-phosphate <=> Diphosphate + UDP-glucose (R00289, EC 2.7.7.9). Catalysed by UTP--glucose-1-phosphate uridylyltransferase: galU (HNO52_10475).
N-Acetyl-alpha-D-glucosamine 1-phosphate => UDP-N-acetyl-alpha-D-glucosamine. UTP + N-Acetyl-alpha-D-glucosamine 1-phosphate <=> Diphosphate + UDP-N-acetyl-alpha-D-glucosamine (R00416, EC 2.7.7.23). Catalysed by bifunctional UDP-N-acetylglucosamine pyrophosphorylase / glucosamine-1-phosphate N-acetyltransferase: glmU (HNO52_20690).

[Modules complete in this genome]
CMP-KDO biosynthesis, ribulose-5P => CMP-KDO (M00063)
ADP-LDmanHep biosynthesis, sedoheptulose-7P => ADP-LDmanHep (M00064)
dTDP-L-Rha biosynthesis, Glc-1P => dTDP-L-Rha (M00793)
GDP-L-Fuc biosynthesis, GDP-Man => GDP-L-Fuc (M01016)
